# Aminoacyl-tRNA biosynthesis - Campylobacter vulpis
KEGG pathway cvu00970
Organism: Campylobacter vulpis (Prokaryotes > Bacteria > Campylobacterota > Campylobacter)
Genes are placed on KEGG's reference pathway by orthology. The organism may not use every step.
Only part of this genome's gene assignments is listed here.
Class: Genetic Information Processing > Translation

Reactions:
* L-Tyrosine => L-Tyrosyl-tRNA(Tyr). ATP + L-Tyrosine + tRNA(Tyr) <=> AMP + Diphosphate + L-Tyrosyl-tRNA(Tyr) (R02918, EC 6.1.1.1). Catalysed by tyrosyl-tRNA synthetase: tyrS (CVULP_0450).
* L-Alanine => L-Alanyl-tRNA. ATP + L-Alanine + tRNA(Ala) <=> AMP + Diphosphate + L-Alanyl-tRNA (R03038, EC 6.1.1.7). Catalysed by alanyl-tRNA synthetase: alaS (CVULP_1267).
* L-Arginine => L-Arginyl-tRNA(Arg). ATP + L-Arginine + tRNA(Arg) <=> AMP + Diphosphate + L-Arginyl-tRNA(Arg) (R03646, EC 6.1.1.19). Catalysed by arginyl-tRNA synthetase: argS (CVULP_0430).
* L-Asparaginyl-tRNA(Asn) => L-Aspartyl-tRNA(Asn). L-Asparaginyl-tRNA(Asn) + L-Glutamate + Orthophosphate + ADP <=> L-Aspartyl-tRNA(Asn) + L-Glutamine + ATP + H2O (R04212, EC 6.3.5.6). Catalysed by aspartyl-tRNA(Asn)/glutamyl-tRNA(Gln) amidotransferase subunit A: gatA (CVULP_1237); aspartyl-tRNA(Asn)/glutamyl-tRNA(Gln) amidotransferase subunit B: gatB (CVULP_0177); aspartyl-tRNA(Asn)/glutamyl-tRNA(Gln) amidotransferase subunit C: gatC (CVULP_0589).
* L-Cysteine => L-Cysteinyl-tRNA(Cys). ATP + L-Cysteine + tRNA(Cys) <=> AMP + Diphosphate + L-Cysteinyl-tRNA(Cys) (R03650, EC 6.1.1.16). Catalysed by cysteinyl-tRNA synthetase: cysS (CVULP_0462).
* Glutaminyl-tRNA => L-Glutamyl-tRNA(Gln). Glutaminyl-tRNA + L-Glutamate + Orthophosphate + ADP <=> L-Glutamyl-tRNA(Gln) + L-Glutamine + ATP + H2O (R03905, EC 6.3.5.7). Catalysed by aspartyl-tRNA(Asn)/glutamyl-tRNA(Gln) amidotransferase subunit A: gatA; aspartyl-tRNA(Asn)/glutamyl-tRNA(Gln) amidotransferase subunit B: gatB; aspartyl-tRNA(Asn)/glutamyl-tRNA(Gln) amidotransferase subunit C: gatC.
* Glycine => Glycyl-tRNA(Gly). ATP + Glycine + tRNA(Gly) <=> AMP + Diphosphate + Glycyl-tRNA(Gly) (R03654, EC 6.1.1.14). Catalysed by glycyl-tRNA synthetase alpha chain: glyQ (CVULP_0677); glycyl-tRNA synthetase beta chain: glyS (CVULP_0905).
* L-Histidine => L-Histidyl-tRNA(His). ATP + L-Histidine + tRNA(His) <=> AMP + Diphosphate + L-Histidyl-tRNA(His) (R03655, EC 6.1.1.21). Catalysed by histidyl-tRNA synthetase: hisS (CVULP_1264).
* L-Isoleucine => L-Isoleucyl-tRNA(Ile). ATP + L-Isoleucine + tRNA(Ile) <=> AMP + Diphosphate + L-Isoleucyl-tRNA(Ile) (R03656, EC 6.1.1.5). Catalysed by isoleucyl-tRNA synthetase: ileS (CVULP_1238).
* L-Leucine => L-Leucyl-tRNA. ATP + L-Leucine + tRNA(Leu) <=> AMP + Diphosphate + L-Leucyl-tRNA (R03657, EC 6.1.1.4). Catalysed by leucyl-tRNA synthetase: leuS (CVULP_1078).
* L-Lysine => L-Lysyl-tRNA. ATP + L-Lysine + tRNA(Lys) <=> AMP + Diphosphate + L-Lysyl-tRNA (R03658, EC 6.1.1.6). Catalysed by lysyl-tRNA synthetase, class II: lysS (CVULP_0586).
* L-Methionine => L-Methionyl-tRNA. ATP + L-Methionine + tRNA(Met) <=> AMP + Diphosphate + L-Methionyl-tRNA (R03659, EC 6.1.1.10). Catalysed by methionyl-tRNA synthetase: metS (CVULP_0864).
* L-Phenylalanine => L-Phenylalanyl-tRNA(Phe). ATP + L-Phenylalanine + tRNA(Phe) <=> AMP + Diphosphate + L-Phenylalanyl-tRNA(Phe) (R03660, EC 6.1.1.20). Catalysed by phenylalanyl-tRNA synthetase alpha chain: pheS (CVULP_0653); phenylalanyl-tRNA synthetase beta chain: pheT (CVULP_0652).
* L-Proline => L-Prolyl-tRNA(Pro). ATP + L-Proline + tRNA(Pro) <=> AMP + Diphosphate + L-Prolyl-tRNA(Pro) (R03661, EC 6.1.1.15). Catalysed by prolyl-tRNA synthetase: proS (CVULP_1210).
* L-Serine => L-Seryl-tRNA(Ser). ATP + L-Serine + tRNA(Ser) <=> AMP + Diphosphate + L-Seryl-tRNA(Ser) (R03662, EC 6.1.1.11). Catalysed by seryl-tRNA synthetase: serS (CVULP_1388).
* L-Threonine => L-Threonyl-tRNA(Thr). ATP + L-Threonine + tRNA(Thr) <=> AMP + Diphosphate + L-Threonyl-tRNA(Thr) (R03663, EC 6.1.1.3). Catalysed by threonyl-tRNA synthetase: thrS (CVULP_1661).
* L-Tryptophan => L-Tryptophanyl-tRNA(Trp). ATP + L-Tryptophan + tRNA(Trp) <=> AMP + Diphosphate + L-Tryptophanyl-tRNA(Trp) (R03664, EC 6.1.1.2). Catalysed by tryptophanyl-tRNA synthetase: trpS (CVULP_1389).
* L-Valine => L-Valyl-tRNA(Val). ATP + L-Valine + tRNA(Val) <=> AMP + Diphosphate + L-Valyl-tRNA(Val) (R03665, EC 6.1.1.9). Catalysed by valyl-tRNA synthetase: valS (CVULP_0394).
* L-Aspartate => L-Aspartyl-tRNA(Asp). tRNA(Asp) + L-Aspartate + ATP <=> L-Aspartyl-tRNA(Asp) + Diphosphate + AMP (R05577, EC 6.1.1.12). Catalysed by aspartyl-tRNA synthetase: aspS (CVULP_0756).
* L-Glutamate => L-Glutamyl-tRNA(Glu). tRNA(Glu) + L-Glutamate + ATP <=> L-Glutamyl-tRNA(Glu) + Diphosphate + AMP (R05578, EC 6.1.1.17). Catalysed by glutamyl-tRNA synthetase: gltX1 (CVULP_0857), gltX2 (CVULP_1379).
* L-Serine => L-Seryl-tRNA(Sec). ATP + L-Serine + tRNA(Sec) <=> AMP + Diphosphate + L-Seryl-tRNA(Sec) (R08218, EC 6.1.1.11). Catalysed by seryl-tRNA synthetase: serS.
* L-Seryl-tRNA(Sec) => L-Selenocysteinyl-tRNA(Sec). L-Seryl-tRNA(Sec) + Selenophosphoric acid <=> L-Selenocysteinyl-tRNA(Sec) + Orthophosphate (R08219, EC 2.9.1.1). Catalysed by L-seryl-tRNA(Ser) seleniumtransferase: selA (CVULP_0216).

Other genes on the map:
* CVULP_0690: tRNA-Asn [K14220]
* CVULP_0319: tRNA-Asp [K14221]
